Riboflavin biosynthesis in Corynebacterium gerontici

Class: Cofactor biosynthesis. Proteins placed by automatic annotation (unreviewed entries).

Sub-pathway: 2-hydroxy-3-oxobutyl phosphate from D-ribulose 5-phosphate
Step 1 of 1: 3,4-dihydroxy-2-butanone-4-phosphate synthase (EC 4.1.99.12); GTP cyclohydrolase II (EC 3.5.4.25). Genes: ribBA (CGERO_05935, A0A3G6J652)
  D-ribulose 5-phosphate = (2S)-2-hydroxy-3-oxobutyl phosphate + formate + H(+) [RHEA:18457]
  GTP + 4 H2O = 2,5-diamino-6-hydroxy-4-(5-phosphoribosylamino)-pyrimidine + formate + 2 phosphate + 3 H(+) [RHEA:23704]

Sub-pathway: 5-amino-6-(D-ribitylamino)uracil from GTP
Step 2 of 4: diaminohydroxyphosphoribosylaminopyrimidine deaminase (EC 3.5.4.26); 5-amino-6-(5-phosphoribosylamino)uracil reductase (EC 1.1.1.193). Genes: ribD (CGERO_05945, A0A3G6J0P7)
  2,5-diamino-6-hydroxy-4-(5-phosphoribosylamino)-pyrimidine + H2O + H(+) = 5-amino-6-(5-phospho-D-ribosylamino)uracil + NH4(+) [RHEA:21868]
  5-amino-6-(5-phospho-D-ribitylamino)uracil + NADP(+) = 5-amino-6-(5-phospho-D-ribosylamino)uracil + NADPH + H(+) [RHEA:17845]

Sub-pathway: riboflavin from 2-hydroxy-3-oxobutyl phosphate and 5-amino-6-(D-ribitylamino)uracil
Step 1 of 2: 6,7-dimethyl-8-ribityllumazine synthase (EC 2.5.1.78). Genes: ribH (CGERO_05930, A0A3G6J124)
  (2S)-2-hydroxy-3-oxobutyl phosphate + 5-amino-6-(D-ribitylamino)uracil = 6,7-dimethyl-8-(1-D-ribityl)lumazine + phosphate + 2 H2O + H(+) [RHEA:26152]
